Path2Models BMID000000141074: Steroid biosynthesis
Organism: Ornithorhynchus anatinus
31 reactions and 14 genes.
The model assigns no subsystems; reactions are grouped by the KEGG pathway of their KEGG reaction, so a group may be only a fragment of its pathway. Arrows are two-way because the pipeline did not curate directions.

1. R07486 (MNXR17337_i), EC 1.14.21.6, 1.3.3.-
   2 H(+) + 5-dehydroavenasterol <-> avenasterol  (intracellular)
   Genes: SC5D

2. delta8,24-Cholestadien-3beta-ol delta7-delta8-isomerase (MNXR1851_i), EC 1.1.1.53, 5.3.3.1, 5.3.3.5
   5alpha-cholesta-7,24-dien-3beta-ol <-> zymosterol  (intracellular)
   Genes: EBP

3. R07498 (MNXR17345_i), EC 1.3.1.72
   H(+) + zymosterol + NADPH <-> 5alpha-cholest-8-en-3beta-ol + NADP(+)  (intracellular)
   Genes: DHCR24

4. Cholesterol:NADP+ delta7-oxidoreductase (MNXR1552_i), EC 1.3.1.21
   H(+) + NADPH + cholesta-5,7-dien-3beta-ol <-> cholesterol + NADP(+)  (intracellular)
   Genes: DHCR7

5. Cholesterol:NAD+ delta7-oxidoreductase (MNXR5484_i), EC 1.3.1.21
   H(+) + NADH(2-) + cholesta-5,7-dien-3beta-ol <-> cholesterol + NAD(+)  (intracellular)
   Genes: DHCR7

6. cholesterol:NADP+ Delta24-oxidoreductase (MNXR5471_i), EC 1.3.1.72
   H(+) + NADPH + desmosterol <-> cholesterol + NADP(+)  (intracellular)
   Genes: DHCR24

7. Acyl-CoA:cholesterol O-acyltransferase (MNXR5661_i), EC 2.3.1.26
   cholesterol + acyl-CoA <-> CoA + cholesterol ester  (intracellular)
   Genes: SOAT2 or SOAT1

8. 5alpha-cholest-7-en-3beta-ol, NADPH:oxygen 5-oxidoreductase (MNXR3339_i), EC 1.14.21.6, 1.3.3.2
   2 H2O + NADP(+) + cholesta-5,7-dien-3beta-ol <-> H(+) + dioxygen + NADPH + 5alpha-cholest-7-en-3beta-ol  (intracellular)
   Genes: SC5D

9. 5alpha-cholest-7-en-3beta-ol, NADH:oxygen 5-oxidoreductase (MNXR15305_i), EC 1.14.21.6
   2 H2O + cholesta-5,7-dien-3beta-ol + NAD(+) <-> H(+) + NADH(2-) + dioxygen + 5alpha-cholest-7-en-3beta-ol  (intracellular)
   Genes: SC5D

10. 5alpha-Cholest-7-en-3beta-ol delta7-delta8-isomerase (MNXR1852_i), EC 5.3.3.5
   5alpha-cholest-8-en-3beta-ol <-> 5alpha-cholest-7-en-3beta-ol  (intracellular)
   Genes: EBP

11. lanosterol D24-reductase (MNXR6046_i), EC 1.3.1.72
   H(+) + NADPH + 5alpha-cholesta-7,24-dien-3beta-ol <-> NADP(+) + 5alpha-cholest-7-en-3beta-ol  (intracellular)
   Genes: DHCR24

12. 5alpha-cholest-7-en-3beta-ol, NAD(P)H:oxygen 5-oxidoreductase (MNXR60425_i), EC 1.14.21.6
   H(+) + ergosta-5,7,24(28)-trien-3beta-ol + NADPH <-> NADP(+) + episterol  (intracellular)
   Genes: SC5D

13. R07491 (MNXR60422_i), EC 1.14.21.6
   episterol <-> ergosta-5,7,24(28)-trien-3beta-ol  (intracellular)
   Genes: SC5D

14. R07492 (MNXR17342_i), EC 1.3.1.21
   ergosta-5,7,24(28)-trien-3beta-ol <-> 24-methylenecholesterol  (intracellular)
   Genes: DHCR7

15. R07493 (MNXR17343_i), EC 1.3.1.72
   H(+) + 24-methylenecholesterol + NADPH <-> campesterol + NADP(+)  (intracellular)
   Genes: DHCR24

16. R07507 (MNXR11345_i), EC 1.3.1.72
   H(+) + NADPH + 7-dehydrodesmosterol <-> NADP(+) + cholesta-5,7-dien-3beta-ol  (intracellular)
   Genes: DHCR24

17. R07499 (MNXR17346_i), EC 1.3.1.72
   H(+) + NADPH + 14-demethyllanosterol <-> NADP(+) + 4,4-dimethyl-5α-cholesta-8-en-3-β-ol  (intracellular)
   Genes: DHCR24

18. R07488 (MNXR11397_i), EC 1.3.1.70, 1.3.1.72
   H(+) + isofucosterol + NADPH <-> sitosterol + NADP(+)  (intracellular)
   Genes: DHCR24

19. sterol,NADPH:oxygen oxidoreductase (14-methyl cleaving) (MNXR33163_i), EC 1.14.13.70
   4 H2O + formate + 3 NADP(+) + 4α-methyl-5α-ergosta-8,14,24(28)-trien-3β-ol <-> 2 H(+) + obtusifoliol + 3 dioxygen + 3 NADPH  (intracellular)
   Genes: LOC100087589

20. R07509 (MNXR60427_i), EC 1.14.13.72
   4 H2O + 4α-carboxy-4β-methyl-5α-cholesta-8,24-dien-3β-ol + 3 NADP(+) <-> 2 H(+) + 3 dioxygen + 3 NADPH + 14-demethyllanosterol  (intracellular)
   Genes: MSMO1 or FAXDC2

21. Lanosterol,NADPH:oxygen oxidoreductase (14-methyl cleaving) (MNXR3255_i), EC 1.14.13.70
   2 H(+) + 3 dioxygen + lanosterol + 3 NADPH <-> 4,4-dimethyl-5alpha-cholesta-8,14,24-trien-3beta-ol + 4 H2O + formate + 3 NADP(+)  (intracellular)
   Genes: LOC100087589

22. lanosterol delta24-reductase (MNXR15403_i), EC 1.3.1.72
   H(+) + lanosterol + NADPH <-> 24,25-dihydrolanosterol + NADP(+)  (intracellular)
   Genes: DHCR24

23. R03611 (MNXR5332_i), EC 1.14.13.13, 1.14.13.159
   H2O + NADP(+) + calcidiol <-> H(+) + calciol + dioxygen + NADPH  (intracellular)
   Genes: LOC100088947

24. calcitriol,NADPH:oxygen oxidoreductase (24-hydroxylating) (MNXR26538_i), EC 1.14.13.126
   H2O + calcitetrol + NADP(+) <-> H(+) + calcitriol + dioxygen + NADPH  (intracellular)
   Genes: LOC100078505

25. calcidiol,NADPH:oxygen oxidoreductase (24-hydroxylating) (MNXR21899_i), EC 1.14.13.126
   H2O + NADP(+) + (24R)-24,25-dihydroxycalciol <-> H(+) + dioxygen + NADPH + calcidiol  (intracellular)
   Genes: LOC100078505

26. squalene,NADPH:oxygen oxidoreductase (2,3-epoxidizing) (MNXR4898_i), EC 1.14.13.132, 1.14.99.7
   H(+) + squalene + dioxygen + NADPH <-> (S)-2,3-epoxysqualene + H2O + NADP(+)  (intracellular)
   Genes: SQLE

27. (S)-2,3-Epoxysqualene mutase (cyclizing, lanosterol-forming) (MNXR3256_i), EC 5.4.99.7
   (S)-2,3-epoxysqualene <-> lanosterol  (intracellular)
   Genes: LSS

28. presqualene-diphosphate diphosphate-lyase (reducing, squalene-forming) (MNXR8602_i), EC 1.3.1.-, 1.3.1.96, 2.5.1.21
   H(+) + presqualene diphosphate + NADPH <-> diphosphate(3-) + squalene + NADP(+)  (intracellular)
   Genes: FDFT1

29. farnesyl-diphosphate:farnesyl-diphosphate farnesyltransferase (MNXR59177_i), EC 2.5.1.-, 2.5.1.103, 2.5.1.21, 2.5.1.96
   2 Farnesyl diphosphate <-> diphosphate(3-) + presqualene diphosphate  (intracellular)
   Genes: FDFT1

30. R07487 (MNXR17338_i), EC 1.3.1.21
   5-dehydroavenasterol <-> isofucosterol  (intracellular)
   Genes: DHCR7

31. R07484 (MNXR17335_i), EC 5.3.3.5
   24-methylidenelophenol <-> 4α-methyl-5α-ergosta-8,24-dien-3β-ol  (intracellular)
   Genes: EBP

Genes: SC5D, EBP, DHCR7, DHCR24, LOC100087589, LSS, MSMO1, FAXDC2, SOAT2, SOAT1, LOC100088947, LOC100078505, FDFT1, SQLE